A KEGG organism pathway
Organism: Segatella baroniae (Prokaryotes > Bacteria > Bacteroidota > Segatella)
Projected from a reference pathway through KEGG orthologs, so not all of it need apply to this organism.
Only part of this genome's gene assignments is listed here.

## Reactions
- Malonyl-CoA + Acyl-carrier protein => Malonyl-[acyl-carrier protein]. Malonyl-CoA + Acyl-carrier protein <=> CoA + Malonyl-[acyl-carrier protein] (R01626, EC 2.3.1.39). Catalysed by [acyl-carrier-protein] S-malonyltransferase: fabD (L6469_05050).

This pathway is Mycolic acid biosynthesis - Segatella baroniae.
KEGG pathway sbao00074
Class: Metabolism > Lipid metabolism

Mycolic acids are alpha-alkyl, beta-hydroxy long-chain fatty acids, which are essential components of the cell walls of mycobacteria and related bacteria such as Nocardia and Rhodococcus. The structures of mycolic acids are composed of a meromycolic chain and an alpha-branch. Functional groups and carbon chain lengths vary depending on the genus, species and strain levels of bacteria. Corynebacteria also synthesize mycolic acids, called corynomycolic acids, which are shorter and less modified than mycobacterial mycolic acids. In mycobacteria, the biosynthetic pathway starts with de novo synthesis and elongation of fatty acids by FAS I and FAS II, respectively. FAS II products undergo further elongation, desaturation and modification to produce meromycolic acids, while carboxylation of very-long-chain acyl-CoA further elongated by FAS I yields carboxyacyl-CoA (alpha-branch). Mycolic beta-ketoester formed by condensation of the activated meromycolic chain and the carboxylated acyl chain, upon reduction, leads to the mature mycolate, TMM (trehalose monomycolate). Mycolyltransferase (Ag85) then catalyzes the transfer of a mycolate from TMM to the cell wall arabinogalactan and to other TMMs to form mAGP and TDM (trehalose dimycolate), respectively.
